# Carbohydrate metabolism > starch metabolism > degradation > dephosphorylation > alpha-amylase-binding scaffold protein (LSF1)

Organism: Fragaria vesca
Source: MapMan bin assignment (PLAZA 5.0)

Genes assigned to this bin (1):
- FvH4_6g50790

Identifier: 3.2.3.2.3
Parent bin: Carbohydrate metabolism > starch metabolism > degradation > dephosphorylation
